Organism: Boechera stricta
Source: PlantRegMap
Method: promoter motif matches that lie in conserved elements or pass the FunTFBS conservation filter

Targets with a functional binding site (FunTFBS) (57):
Bostr.0124s0090, Bostr.0556s0094, Bostr.0556s0461, Bostr.0568s0015, Bostr.0568s0464, Bostr.10064s0012, Bostr.10064s0013, Bostr.13208s0022, Bostr.13671s0324, Bostr.13671s0325, Bostr.1460s0062, Bostr.15654s0084, Bostr.15774s0105, Bostr.18473s0254, Bostr.19424s0265, Bostr.19424s0414, Bostr.19424s0579, Bostr.19424s0699, Bostr.20055s0080, Bostr.20129s0322, Bostr.20129s0416, Bostr.2021s0015, Bostr.20505s0025, Bostr.20505s0026, Bostr.22157s0002,
Bostr.22252s0018, Bostr.25219s0564, Bostr.25463s0183, Bostr.25463s0406, Bostr.25993s0478, Bostr.26527s0093, Bostr.26527s0348, Bostr.26527s0349, Bostr.26833s0664, Bostr.26959s0140, Bostr.27991s0130, Bostr.2902s0133, Bostr.2902s0134, Bostr.2902s0372, Bostr.29223s0039, Bostr.29223s0040, Bostr.29827s0247, Bostr.30275s0391, Bostr.3359s0041, Bostr.3359s0123, Bostr.5763s0070, Bostr.6251s0056, Bostr.6251s0057, Bostr.6758s0020, Bostr.6758s0052,
Bostr.7128s0143, Bostr.7867s0311, Bostr.7867s0360, Bostr.7867s0599, Bostr.7867s0926, Bostr.7867s1372, Bostr.7867s1523

Targets with a motif in a conserved element (123):
Bostr.0556s0341, Bostr.0556s0503, Bostr.0556s0578, Bostr.0556s0620, Bostr.0568s0269, Bostr.0568s0400, Bostr.0597s0154, Bostr.10040s0215, Bostr.10040s0219, Bostr.10273s0039, Bostr.10273s0244, Bostr.10273s0478, Bostr.10689s0021, Bostr.10689s0127, Bostr.11568s0035, Bostr.12659s0124, Bostr.12659s0288, Bostr.12659s0302, Bostr.12938s0004, Bostr.13129s0423, Bostr.13158s0206, Bostr.13158s0297, Bostr.13175s0097, Bostr.13671s0033, Bostr.13671s0034,
Bostr.13671s0063, Bostr.13671s0116, Bostr.13671s0404, Bostr.1460s0065, Bostr.15697s0125, Bostr.15697s0204, Bostr.15774s0073, Bostr.15774s0095, Bostr.15774s0171, Bostr.15774s0338, Bostr.16335s0085, Bostr.18351s0070, Bostr.18351s0283, Bostr.18351s0337, Bostr.18473s0004, Bostr.18473s0090, Bostr.19046s0084, Bostr.19424s0002, Bostr.19424s0346, Bostr.19424s0505, Bostr.19424s0550, Bostr.19424s0551, Bostr.19424s0763, Bostr.19424s0893, Bostr.19424s0904,
Bostr.19424s0949, Bostr.19427s0011, Bostr.20129s0316, Bostr.20505s0090, Bostr.20903s0139, Bostr.22157s0061, Bostr.22252s0030, Bostr.22252s0112, Bostr.23794s0259, Bostr.23794s0260, Bostr.23794s0398, Bostr.23794s0433, Bostr.23794s0504, Bostr.23794s0712, Bostr.2392s0029, Bostr.25219s0080, Bostr.25219s0087, Bostr.25542s0092, Bostr.25570s0028, Bostr.26527s0026, Bostr.26527s0084, Bostr.26527s0255, Bostr.26675s0368, Bostr.26675s0438, Bostr.26833s0003,
Bostr.26833s0170, Bostr.26833s0435, Bostr.26833s0756, Bostr.26833s0794, Bostr.26833s0851, Bostr.26959s0030, Bostr.26959s0417, Bostr.27895s0032, Bostr.27895s0074, Bostr.27895s0157, Bostr.27991s0066, Bostr.2902s0063, Bostr.2902s0162, Bostr.2902s0323, Bostr.29223s0003, Bostr.2983s0059, Bostr.2983s0170, Bostr.2983s0172, Bostr.2983s0192, Bostr.30275s0053, Bostr.3148s0218, Bostr.3288s0034, Bostr.3288s0201, Bostr.3640s0067, Bostr.5325s0030,
Bostr.5325s0067, Bostr.6251s0151, Bostr.7128s0482, Bostr.7128s0483, Bostr.7128s0490, Bostr.7128s0566, Bostr.7305s0078, Bostr.7867s0019, Bostr.7867s0282, Bostr.7867s0446, Bostr.7867s0642, Bostr.7867s0755, Bostr.7867s0859, Bostr.7867s0967, Bostr.7867s1005, Bostr.7867s1077, Bostr.7867s1342, Bostr.7867s1343, Bostr.7867s1350, Bostr.7867s1529, Bostr.7867s1617, Bostr.8111s0003, Bostr.9638s0043

Regulon: Bostr.13129s0103 targets
